# C5-Branched dibasic acid metabolism - Arthrobacter gengyunqii
KEGG pathway ageg00660
Organism: Arthrobacter gengyunqii (Prokaryotes > Bacteria > Actinomycetota > Arthrobacter)
The steps and any description are KEGG's general ones. This genome's genes are matched to them by orthology.
Class: Metabolism > Carbohydrate metabolism

Isoleucine biosynthesis, pyruvate => 2-oxobutanoate (module M00535, partly present):
Step 1: Pyruvate => (R)-2-Methylmalate. Reaction R07399. No gene is listed for this step.
Step 2: (R)-2-Methylmalate <=> 2-Methylmaleate. (R)-2-Methylmalate <=> 2-Methylmaleate + H2O (R03896, EC 4.2.1.35). Catalysed by 3-isopropylmalate/(R)-2-methylmalate dehydratase large subunit: leuC (MUG94_11445); 3-isopropylmalate/(R)-2-methylmalate dehydratase small subunit: leuD (MUG94_11440).
Step 3: 2-Methylmaleate <=> D-erythro-3-Methylmalate. 2-Methylmaleate + H2O <=> D-erythro-3-Methylmalate (R03898, EC 4.2.1.35). Catalysed by 3-isopropylmalate/(R)-2-methylmalate dehydratase large subunit: leuC; 3-isopropylmalate/(R)-2-methylmalate dehydratase small subunit: leuD.
Step 4: D-erythro-3-Methylmalate <=> 2-Oxobutanoate. 2-Oxobutanoate + CO2 + NADH + H+ <=> D-erythro-3-Methylmalate + NAD+ (R00994, EC 1.1.1.85). Catalysed by 3-isopropylmalate dehydrogenase: MUG94_11545.

Further reactions:
* Pyruvate => Parapyruvate. Parapyruvate <=> 2 Pyruvate (R00008, EC 4.1.3.17). Catalysed by 4-hydroxy-4-methyl-2-oxoglutarate aldolase: MUG94_03680.
* Pyruvate => (S)-2-Acetolactate. (S)-2-Acetolactate + CO2 <=> 2 Pyruvate (R00226, EC 2.2.1.6). Catalysed by acetolactate synthase I/II/III large subunit: MUG94_02670, MUG94_11650, MUG94_14410; acetolactate synthase I/III small subunit: ilvN (MUG94_11645).
* Itaconate <=> Itaconyl-CoA. ATP + Itaconate + CoA <=> ADP + Orthophosphate + Itaconyl-CoA (R02404, EC 6.2.1.5). Catalysed by succinyl-CoA synthetase alpha subunit: sucD (MUG94_02605); succinyl-CoA synthetase beta subunit: sucC (MUG94_02600).
